L-lysine biosynthesis via DAP pathway in Microvirga subterranea

Class: Amino-acid biosynthesis. Proteins placed by automatic annotation (unreviewed entries).

Sub-pathway: (S)-tetrahydrodipicolinate from L-aspartate
Step 1 of 4: aspartate kinase (EC 2.7.2.4). Genes: DES45_101120 (A0A370HTL0)
  L-aspartate + ATP = 4-phospho-L-aspartate + ADP [RHEA:23776]
Step 2 of 4: aspartate-semialdehyde dehydrogenase (EC 1.2.1.11). Genes: asd (DES45_101559, A0A370HWF4)
  L-aspartate 4-semialdehyde + phosphate + NADP(+) = 4-phospho-L-aspartate + NADPH + H(+) [RHEA:24284]
Step 3 of 4: 4-hydroxy-tetrahydrodipicolinate synthase (EC 4.3.3.7). Genes: dapA (DES45_103527, A0A370HPT3)
  L-aspartate 4-semialdehyde + pyruvate = (2S,4S)-4-hydroxy-2,3,4,5-tetrahydrodipicolinate + H2O + H(+) [RHEA:34171]
Step 4 of 4: 4-hydroxy-tetrahydrodipicolinate reductase (EC 1.17.1.8). Genes: dapB (DES45_104397, A0A370HNB6)
  (S)-2,3,4,5-tetrahydrodipicolinate + NAD(+) + H2O = (2S,4S)-4-hydroxy-2,3,4,5-tetrahydrodipicolinate + NADH + H(+) [RHEA:35323]
  (S)-2,3,4,5-tetrahydrodipicolinate + NADP(+) + H2O = (2S,4S)-4-hydroxy-2,3,4,5-tetrahydrodipicolinate + NADPH + H(+) [RHEA:35331]

Sub-pathway: LL-2,6-diaminopimelate from (S)-tetrahydrodipicolinate (succinylase route)
Step 1 of 3: 2,3,4,5-tetrahydropyridine-2,6-dicarboxylate N-succinyltransferase (EC 2.3.1.117). Genes: dapD (DES45_104306, A0A370HLE0)
  (S)-2,3,4,5-tetrahydrodipicolinate + succinyl-CoA + H2O = (S)-2-succinylamino-6-oxoheptanedioate + CoA [RHEA:17325]
Step 3 of 3: succinyl-diaminopimelate desuccinylase (EC 3.5.1.18). Genes: dapE (DES45_104305, A0A370HN16)
  N-succinyl-(2S,6S)-2,6-diaminopimelate + H2O = (2S,6S)-2,6-diaminopimelate + succinate [RHEA:22608]

Sub-pathway: DL-2,6-diaminopimelate from LL-2,6-diaminopimelate
Step 1 of 1: diaminopimelate epimerase (EC 5.1.1.7). Genes: dapF (DES45_103295, A0A370HN89), dapF (DES45_101594, A0A370HV96)
  (2S,6S)-2,6-diaminopimelate = meso-2,6-diaminopimelate [RHEA:15393]

Sub-pathway: L-lysine from DL-2,6-diaminopimelate
Step 1 of 1: diaminopimelate decarboxylase (EC 4.1.1.20). Genes: lysA (DES45_11939, A0A370HA51)
  meso-2,6-diaminopimelate + H(+) = L-lysine + CO2 [RHEA:15101]
